L-histidine degradation into L-glutamate in Roseateles aquatilis

Class: Amino-acid degradation. Proteins placed by automatic annotation (unreviewed entries).

Sub-pathway: N-formimidoyl-L-glutamate from L-histidine
Step 1 of 3: histidine ammonia-lyase (EC 4.3.1.3). Genes: hutH (CDN99_03520, A0A246JM09)
  L-histidine = trans-urocanate + NH4(+) [RHEA:21232]
Step 2 of 3: urocanate hydratase (EC 4.2.1.49). Genes: hutU (CDN99_03515, A0A246JLR0)
  4-imidazolone-5-propanoate = trans-urocanate + H2O [RHEA:13101]
Step 3 of 3: imidazolonepropionase (EC 3.5.2.7). Genes: hutI (CDN99_03500, A0A246JMR7)
  4-imidazolone-5-propanoate + H2O = N-formimidoyl-L-glutamate [RHEA:23660]
